Pyruvate fermentation to lactate in Fontibacillus panacisegetis

Class: Fermentation. Proteins placed by automatic annotation (unreviewed entries).

Sub-pathway: (S)-lactate from pyruvate
Step 1 of 1: L-lactate dehydrogenase (EC 1.1.1.27). Genes: ldh (SAMN04488542_10341, A0A1G7GGH8), ldh (FHR92_000455, A0A7W3SPU1)
  (S)-lactate + NAD(+) = pyruvate + NADH + H(+) [RHEA:23444]
